Chromatin organisation > histones > H2B-type histone
Chondrus crispus, MapMan bin assignment (Mercator4 X4, Ensembl Plants 39)

Identifier: 12.1.3
Parent bin: Chromatin organisation > histones

Genes assigned to this bin (2):
- CHC_T00009535001 (histone H2B)
- CHC_T00008338001 (Histone H2B)
